DNA replication in Corynebacterium deserti GIMN1.010

Class: Genetic information processing. Proteins placed by automatic annotation (unreviewed entries).

Member: ribonucleoside-diphosphate reductase (EC 1.17.4.1). Genes: nrdF2 (CDES_11425, A0A0M4CKU9), nrdE2 (CDES_11450, A0A0M5ILY9)
  a 2'-deoxyribonucleoside 5'-diphosphate + [thioredoxin]-disulfide + H2O = a ribonucleoside 5'-diphosphate + [thioredoxin]-dithiol [RHEA:23252]
